Organism: Cyclopterus lumpus. Proteins placed by automatic annotation (unreviewed entries).

Sub-pathway: L-kynurenine from L-tryptophan
Step 1 of 2: tryptophan 2,3-dioxygenase (EC 1.13.11.11). Genes: TDO2 (A0A8C2X9Q8)
  L-tryptophan + O2 = N-formyl-L-kynurenine [RHEA:24536]

Pathway: L-tryptophan degradation via kynurenine pathway (amino-acid degradation) in Cyclopterus lumpus.
